7,8-dihydroneopterin triphosphate biosynthesis in Nonomuraea pusilla

Class: Cofactor biosynthesis. Proteins placed by automatic annotation (unreviewed entries).

Sub-pathway: 7,8-dihydroneopterin triphosphate from GTP
Step 1 of 1: GTP cyclohydrolase I (EC 3.5.4.16). Genes: folE (SAMN05660976_06557, A0A1H8CVA0)
  GTP + H2O = 7,8-dihydroneopterin 3'-triphosphate + formate + H(+) [RHEA:17473]
